Glutamate metabolism in Devosia enhydra ATCC 23634
Subsystem of EMBL GEMs Devosia enhydra ATCC 23634, a genome-scale metabolic model of Devosia enhydra ATCC 23634. It holds 4 reactions and 5 genes.
The model file names no subsystems; reactions are grouped by the subsystem or pathway that their identifiers have in BiGG, VMH, KEGG or MetaCyc, so a group may be only a fragment of its pathway.

reaction | equation | compartment | EC | gene rule | PMID
Glutamine synthetase | ATP + L-Glutamate + Ammonium -> ADP + L-Glutamine + H+ + Phosphate | cytosol | 6.3.1.2 | WP_072339868.1 | -
Glutaminase | L-Glutamine + H2O -> L-Glutamate + Ammonium | cytosol | 6.3.5.5 | WP_072343419.1 | -
Glutamate dehydrogenase  NAD | L-Glutamate + H2O + NAD+ -> 2-Oxoglutarate + H+ + NADH + Ammonium | cytosol | 1.4.1.4 | WP_084603490.1 | -
Glutamate synthase (NADPH) | 2-Oxoglutarate + L-Glutamine + H+ + NADPH -> 2 L-Glutamate + NADP+ | cytosol | 1.4.1.13 | WP_072346549.1 and WP_072346551.1 | -

Genes: WP_072339868.1, WP_084603490.1, WP_072343419.1, WP_072346549.1, WP_072346551.1